L-tryptophan biosynthesis in Mesorhizobium wenxiniae

Class: Amino-acid biosynthesis. Proteins placed by automatic annotation (unreviewed entries).

Sub-pathway: L-tryptophan from chorismate
Step 1 of 5: anthranilate synthase (EC 4.1.3.27). Genes: CIT31_15415 (A0A271KIS1)
  chorismate + L-glutamine = anthranilate + pyruvate + L-glutamate + H(+) [RHEA:21732]
Step 2 of 5: anthranilate phosphoribosyltransferase (EC 2.4.2.18). Genes: trpD (CIT31_22090, A0A271KBP7)
  N-(5-phospho-beta-D-ribosyl)anthranilate + diphosphate = 5-phospho-alpha-D-ribose 1-diphosphate + anthranilate [RHEA:11768]
Step 3 of 5: phosphoribosylanthranilate isomerase (EC 5.3.1.24). Genes: trpF (CIT31_03340, A0A271KNT6)
  N-(5-phospho-beta-D-ribosyl)anthranilate = 1-(2-carboxyphenylamino)-1-deoxy-D-ribulose 5-phosphate [RHEA:21540]
Step 4 of 5: indole-3-glycerol-phosphate synthase (EC 4.1.1.48). Genes: trpC (CIT31_22095, A0A271KBM9)
  1-(2-carboxyphenylamino)-1-deoxy-D-ribulose 5-phosphate + H(+) = (1S,2R)-1-C-(indol-3-yl)glycerol 3-phosphate + CO2 + H2O [RHEA:23476]
Step 5 of 5: tryptophan synthase (EC 4.2.1.20). Genes: trpB (CIT31_03345, A0A271KLR3), trpA (CIT31_03350, A0A271KP25)
  (1S,2R)-1-C-(indol-3-yl)glycerol 3-phosphate + L-serine = D-glyceraldehyde 3-phosphate + L-tryptophan + H2O [RHEA:10532]
